Ascorbate and aldarate metabolism - Brevundimonas diminuta
KEGG pathway bdm00053
Organism: Brevundimonas diminuta (Prokaryotes > Bacteria > Alphaproteobacteria > Brevundimonas)
Genes are placed on KEGG's reference pathway by orthology. The organism may not use every step.
Class: Metabolism > Carbohydrate metabolism

[UDP-GlcA/GalA biosynthesis, UDP-Glc => UDP-GlcA => UDP-GalA (module M00999, complete in this genome)]
1. UDP-glucose => UDP-glucuronate. UDP-glucose + H2O + 2 NAD+ <=> UDP-glucuronate + 2 NADH + 2 H+ (R00286, EC 1.1.1.22). Catalysed by UDPglucose 6-dehydrogenase: EQG53_06380.
2. UDP-glucuronate <=> UDP-D-galacturonate (R01385, EC 5.1.3.6). Catalysed by UDP-glucuronate 4-epimerase: EQG53_04785.

[Further reactions]
L-Galactose => L-Galactono-1,4-lactone. L-Galactose + NAD+ <=> L-Galactono-1,4-lactone + NADH + H+ (R07675, EC 1.1.1.122). Catalysed by D-threo-aldose 1-dehydrogenase: EQG53_03530.
D-Glucuronolactone <=> D-Glucarate. D-Glucuronolactone + NAD+ + 2 H2O <=> D-Glucarate + NADH + H+ (R02957, EC 1.2.1.3). Catalysed by aldehyde dehydrogenase (NAD+): EQG53_15510, EQG53_01340.
2,5-Dioxopentanoate <=> 2-Oxoglutarate. 2,5-Dioxopentanoate + NADP+ + H2O <=> 2-Oxoglutarate + NADPH + H+ (R00264, EC 1.2.1.3). Catalysed by aldehyde dehydrogenase (NAD+): EQG53_15510, EQG53_01340.

[Modules complete in this genome]
UDP-GlcA/GalA biosynthesis, UDP-Glc => UDP-GlcA => UDP-GalA (M00999)
